Glycolysis in Altererythrobacter lutimaris

Class: Carbohydrate degradation. Proteins placed by automatic annotation (unreviewed entries).

Sub-pathway: D-glyceraldehyde 3-phosphate and glycerone phosphate from D-glucose
Step 2 of 4: glucose-6-phosphate isomerase (EC 5.3.1.9). Genes: pgi (HUO12_05275, A0A850HCF2)
  alpha-D-glucose 6-phosphate = beta-D-fructose 6-phosphate [RHEA:11816]

Sub-pathway: D-glyceraldehyde 3-phosphate from glycerone phosphate
Step 1 of 1: triose-phosphate isomerase (EC 5.3.1.1). Genes: tpiA (HUO12_03615, A0A850HAI6)
  D-glyceraldehyde 3-phosphate = dihydroxyacetone phosphate [RHEA:18585]

Sub-pathway: pyruvate from D-glyceraldehyde 3-phosphate
Step 2 of 5: phosphoglycerate kinase (EC 2.7.2.3). Genes: pgk (HUO12_01925, A0A850HAX0)
  (2R)-3-phosphoglycerate + ATP = (2R)-3-phospho-glyceroyl phosphate + ADP [RHEA:14801]
Step 3 of 5: phosphoglycerate mutase (2,3-diphosphoglycerate-dependent) (EC 5.4.2.11); phosphoglycerate mutase (2,3-diphosphoglycerate-independent) (EC 5.4.2.12). Genes: gpmA (HUO12_11270, A0A850HEA5)
  (2R)-2-phosphoglycerate = (2R)-3-phosphoglycerate [RHEA:15901]
Step 4 of 5: phosphopyruvate hydratase (EC 4.2.1.11). Genes: eno (HUO12_02370, A0A850H925)
  (2R)-2-phosphoglycerate = phosphoenolpyruvate + H2O [RHEA:10164]
Step 5 of 5: pyruvate kinase (EC 2.7.1.40). Genes: pyk (HUO12_09015, A0A850HCJ6)
  pyruvate + ATP = phosphoenolpyruvate + ADP + H(+) [RHEA:18157]

Not placed at a step:
Other members. Genes: HUO12_01935 (A0A850H7Z4)
